Migut.K01061 targets
Mimulus guttatus, PlantRegMap

Method: promoter motif matches that lie in conserved elements or pass the FunTFBS conservation filter

Targets with a functional binding site (FunTFBS) (23):
Migut.J01212, Migut.A00800, Migut.E00720, Migut.L00480, Migut.H00824, Migut.B01175, Migut.K00035, Migut.F00316, Migut.E01411, Migut.E00609, Migut.I00811, Migut.I00719, Migut.D00732, Migut.D00692, Migut.E00685, Migut.N02354, Migut.M00359, Migut.M01664, Migut.F02047, Migut.N00473, Migut.B01629, Migut.A00245, Migut.M01635

Targets with a motif in a conserved element (35):
Migut.A00223, Migut.A00362, Migut.C00314, Migut.I00358, Migut.F01276, Migut.K01401, Migut.I00857, Migut.N02996, Migut.K00057, Migut.F01287, Migut.E00480, Migut.G00964, Migut.J01094, Migut.E00707, Migut.H00387, Migut.L01408, Migut.N00873, Migut.F00898, Migut.J01842, Migut.H01885, Migut.D00307, Migut.J00388, Migut.D00435, Migut.C00315, Migut.I00644,
Migut.J01032, Migut.J00996, Migut.B01354, Migut.M01626, Migut.F00257, Migut.L00124, Migut.N02965, Migut.M01458, Migut.F02075, Migut.N01481
